Nicotinate and nicotinamide metabolism - Clostridium saccharoperbutylacetonicum
KEGG pathway csr00760
Organism: Clostridium saccharoperbutylacetonicum (Prokaryotes > Bacteria > Clostridia > Clostridium)
Genes are placed on KEGG's reference pathway by orthology. The organism may not use every step.
Class: Metabolism > Metabolism of cofactors and vitamins

NAD biosynthesis, aspartate => quinolinate => NAD (module M00115, complete in this genome):
1) L-Aspartate => Iminoaspartate. L-Aspartate + Oxygen <=> Iminoaspartate + Hydrogen peroxide (R00481, EC 1.4.3.16). Catalysed by L-aspartate oxidase: nadB (Cspa_c08740).
2) Iminoaspartate => Quinolinate. Quinolinate + 2 H2O + Orthophosphate <=> Iminoaspartate + Glycerone phosphate (R04292, EC 2.5.1.72). Catalysed by quinolinate synthase: nadA (Cspa_c08730).
3) Quinolinate => Nicotinate D-ribonucleotide. Nicotinate D-ribonucleotide + Diphosphate + CO2 <=> Quinolinate + 5-Phospho-alpha-D-ribose 1-diphosphate (R03348, EC 2.4.2.19). Catalysed by nicotinate-nucleotide pyrophosphorylase (carboxylating): nadC (Cspa_c08750).
4) Nicotinate D-ribonucleotide <=> Deamino-NAD+. ATP + Nicotinate D-ribonucleotide <=> Diphosphate + Deamino-NAD+ (R03005, EC 2.7.7.18). Catalysed by nicotinate-nucleotide adenylyltransferase: nadD (Cspa_c51930).
5) Deamino-NAD+ => NAD+. ATP + Deamino-NAD+ + L-Glutamine + H2O <=> AMP + Diphosphate + NAD+ + L-Glutamate (R00257, EC 6.3.5.1). Catalysed by NAD+ synthase (glutamine-hydrolysing): nadE (Cspa_c11310).

Further reactions:
- Succinate semialdehyde => Succinate. Succinate semialdehyde + NAD+ + H2O <=> Succinate + NADH + H+ (R00713, EC 1.2.1.16). Catalysed by succinate-semialdehyde dehydrogenase / glutarate-semialdehyde dehydrogenase: ssdA (Cspa_c32550).
- Succinate semialdehyde => Succinate. Succinate semialdehyde + NADP+ + H2O <=> Succinate + NADPH + H+ (R00714, EC 1.2.1.16, 1.2.1.79). Catalysed by succinate-semialdehyde dehydrogenase / glutarate-semialdehyde dehydrogenase: ssdA.
- Nicotinate D-ribonucleotide <=> Nicotinate. Nicotinate D-ribonucleotide + Diphosphate + ADP + Orthophosphate <=> Nicotinate + 5-Phospho-alpha-D-ribose 1-diphosphate + ATP + H2O + H+ (R01724, EC 6.3.4.21). Catalysed by nicotinate phosphoribosyltransferase: pncB (Cspa_c15580).
- Nicotinate D-ribonucleoside <=> Nicotinate. Nicotinate D-ribonucleoside + Orthophosphate <=> Nicotinate + alpha-D-Ribose 1-phosphate + H+ (R02295, EC 2.4.2.1). Catalysed by purine-nucleoside phosphorylase: punA (Cspa_c16280); purine-nucleoside phosphorylase: deoD1 (Cspa_c16510), deoD2 (Cspa_c46790).
- Deamino-NAD+ => Nicotinate D-ribonucleotide. Deamino-NAD+ + H2O <=> AMP + Nicotinate D-ribonucleotide (R03004, EC 3.6.1.22). Catalysed by NAD+ diphosphatase: nudC (Cspa_c38380).
- NAD+ => Nicotinamide D-ribonucleotide. NAD+ + H2O <=> AMP + Nicotinamide D-ribonucleotide (R00103, EC 3.6.1.22). Catalysed by NAD+ diphosphatase: nudC.
- Nicotinamide D-ribonucleotide <=> NAD+. ATP + Nicotinamide D-ribonucleotide <=> Diphosphate + NAD+ (R00137, EC 2.7.7.18). Catalysed by nicotinate-nucleotide adenylyltransferase: nadD.
- NAD+ => NADP+. ATP + NAD+ <=> ADP + NADP+ (R00104, EC 2.7.1.23). Catalysed by NAD+ kinase: ppnK (Cspa_c27500).
- NAD+ => Nicotinamide. NAD+ + Histone N6-acetyl-L-lysine + H2O <=> Nicotinamide + Histone-L-lysine + O-Acetyl-ADP-ribose + H+ (R10633, EC 2.3.1.286). Catalysed by NAD-dependent protein deacetylase/lipoamidase: cobB2 (Cspa_c55530).
- NAD+ => Nicotinamide. NAD+ + Protein N6-acetyl-L-lysine + H2O <=> Nicotinamide + Protein lysine + O-Acetyl-ADP-ribose + H+ (R10634, EC 2.3.1.286). Catalysed by NAD-dependent protein deacetylase/lipoamidase: cobB2.
- Nicotinamide D-ribonucleotide <=> Nicotinamide. Nicotinamide D-ribonucleotide + Diphosphate <=> Nicotinamide + 5-Phospho-alpha-D-ribose 1-diphosphate (R01271, EC 2.4.2.12). Catalysed by nicotinamide phosphoribosyltransferase: Cspa_c31770.
- Nicotinamide-beta-riboside <=> Nicotinamide. Nicotinamide-beta-riboside + Orthophosphate <=> Nicotinamide + alpha-D-Ribose 1-phosphate (R02294, EC 2.4.2.1). Catalysed by purine-nucleoside phosphorylase: punA; purine-nucleoside phosphorylase: deoD1, deoD2.

Compounds on the reference map, across all species:
NAD+; NADP+; Pyruvate; Succinate; L-Aspartate; Glycerone phosphate; Fumarate; Nicotinamide; Propanoate; Succinate semialdehyde; Nicotinate; 4-Aminobutanoate; Nicotinamide D-ribonucleotide; Nicotine; Deamino-NAD+; 2,3-Dimethylmaleate; 6-Hydroxynicotinate; (S)-6-Hydroxynicotine; 2,5-Dihydroxypyridine; Nicotinate D-ribonucleotide; 6-Hydroxypseudooxynicotine; Maleic acid; Maleamate; Methylitaconate; 1-Methylnicotinamide; 2-Methyleneglutarate; (R)-6-Hydroxynicotine; 2,6-Dihydroxypyridine; Nicotinamide-beta-riboside; 2,3,6-Trihydroxypyridine; (2R,3S)-2,3-Dimethylmalate; Quinolinate; 6-Oxo-1,4,5,6-tetrahydronicotinate; Nicotinurate; Iminoaspartate; Nicotinate D-ribonucleoside; N1-Methyl-2-pyridone-5-carboxamide; N1-Methyl-4-pyridone-5-carboxamide; 1-Methylpyrrolinium; 2,6-Dihydroxynicotinate; 2,6-Dihydroxypseudooxynicotine; 4-Methylaminobutyrate; 2,6-Dihydroxy-N-methylmyosmine; Blue pigment; 2-Formylglutarate; (R)-Nicotine; (S)-2-(Hydroxymethyl)glutarate; N-Formylmaleamic acid; 4-Oxo-1-(3-pyridyl)-1-butanone; 3-Succinoylpyridine; 6-Hydroxy-3-succinoylpyridine; Pseudooxynicotine; 3,3'-Bipyridine-2,2',5,5',6,6'-hexol; 5-(N-Methyl-4,5-dihydro-1H-pyrrol-2-yl)pyridin-2-ol; N-Methylmyosmine

Modules complete in this genome:
- NAD biosynthesis, aspartate => quinolinate => NAD (M00115)

Related pathways:
- Citrate cycle (TCA cycle); Alanine, aspartate and glutamate metabolism; Tryptophan metabolism; Pyruvate metabolism; C5-Branched dibasic acid metabolism
